L-arginine biosynthesis in Luteitalea pratensis

Class: Amino-acid biosynthesis. Proteins placed by automatic annotation (unreviewed entries).

Sub-pathway: N(2)-acetyl-L-ornithine from L-glutamate
Step 1 of 4: amino-acid N-acetyltransferase (EC 2.3.1.1); glutamate N-acetyltransferase (EC 2.3.1.35). Genes: argJ (LuPra_00727, A0A143PIF4)
  L-glutamate + acetyl-CoA = N-acetyl-L-glutamate + CoA + H(+) [RHEA:24292]
  N(2)-acetyl-L-ornithine + L-glutamate = N-acetyl-L-glutamate + L-ornithine [RHEA:15349]
Step 3 of 4: N-acetyl-gamma-glutamyl-phosphate reductase (EC 1.2.1.38). Genes: argC (LuPra_00731, A0A143PHK1)
  N-acetyl-L-glutamate 5-semialdehyde + phosphate + NADP(+) = N-acetyl-L-glutamyl 5-phosphate + NADPH + H(+) [RHEA:21588]

Sub-pathway: carbamoyl phosphate from bicarbonate
Step 1 of 1: carbamoyl-phosphate synthase (glutamine-hydrolyzing) (EC 6.3.5.5). Genes: carA (LuPra_04384, A0A143PQZ4)
  hydrogencarbonate + L-glutamine + 2 ATP + H2O = carbamoyl phosphate + L-glutamate + 2 ADP + phosphate + 2 H(+) [RHEA:18633]
  L-glutamine + H2O = L-glutamate + NH4(+) [RHEA:15889]
Step 1 of 1: carbamoyl-phosphate synthase (glutamine-hydrolyzing) (EC 6.3.5.5); carbamoyl-phosphate synthase (ammonia) (EC 6.3.4.16). Genes: carB (LuPra_04383, A0A143PS28)
  hydrogencarbonate + L-glutamine + 2 ATP + H2O = carbamoyl phosphate + L-glutamate + 2 ADP + phosphate + 2 H(+) [RHEA:18633]
  hydrogencarbonate + NH4(+) + 2 ATP = carbamoyl phosphate + 2 ADP + phosphate + 2 H(+) [RHEA:18029]

Sub-pathway: L-arginine from L-ornithine and carbamoyl phosphate
Step 2 of 3: argininosuccinate synthase (EC 6.3.4.5). Genes: argG_2 (LuPra_05410, A0A143PVB6)
  L-citrulline + L-aspartate + ATP = 2-(N(omega)-L-arginino)succinate + AMP + diphosphate + H(+) [RHEA:10932]
Step 3 of 3: argininosuccinate lyase (EC 4.3.2.1). Genes: argH (LuPra_00734, A0A143PGB7), argH1 (LuPra_00466, A0A143PHR6)
  2-(N(omega)-L-arginino)succinate = fumarate + L-arginine [RHEA:24020]

Not placed at a step:
Other members. Genes: argG_1 (LuPra_00733, A0A143PH08), argR (LuPra_00732, A0A143PIF2)
